# GLK1 targets

Organism: Solanum lycopersicum
Source: PlantRegMap
Method: promoter scan with the factor's binding motif, no further support

Genes with the motif in their promoter (307):
Asr2, FEY, H2B-2, ide, JMJ6, ldh2, SLF2, Solyc00g016890.1, Solyc00g016900.1, Solyc00g017920.1, Solyc00g021490.1, Solyc00g023260.1, Solyc00g023270.1, Solyc00g036320.1, Solyc00g116150.1, Solyc00g130700.1, Solyc00g130800.1, Solyc01g005630.1, Solyc01g006040.2, Solyc01g009220.2, Solyc01g009310.2, Solyc01g009710.1, Solyc01g010450.1, Solyc01g010980.1, Solyc01g011290.1,
Solyc01g012610.1, Solyc01g014550.1, Solyc01g015120.1, Solyc01g016320.1, Solyc01g016620.1, Solyc01g016630.1, Solyc01g033980.2, Solyc01g044270.2, Solyc01g048600.1, Solyc01g048610.1, Solyc01g049610.1, Solyc01g057020.2, Solyc01g057130.1, Solyc01g057840.2, Solyc01g058620.1, Solyc01g059760.1, Solyc01g059810.1, Solyc01g067150.1, Solyc01g079150.2, Solyc01g079880.2, Solyc01g081200.2, Solyc01g088840.1, Solyc01g090750.2, Solyc01g091380.2, Solyc01g091570.2,
Solyc01g091780.2, Solyc01g091860.2, Solyc01g094410.2, Solyc01g095420.2, Solyc01g097710.1, Solyc01g099380.2, Solyc01g101160.2, Solyc01g102930.1, Solyc01g104870.2, Solyc01g105860.2, Solyc01g108060.1, Solyc01g108190.2, Solyc01g108750.2, Solyc01g110050.1, Solyc01g110820.2, Solyc01g113430.1, Solyc02g010600.1, Solyc02g032230.1, Solyc02g062430.2, Solyc02g064920.1, Solyc02g067170.1, Solyc02g068350.1, Solyc02g068540.1, Solyc02g068790.2, Solyc02g068830.1,
Solyc02g069460.2, Solyc02g069840.2, Solyc02g070440.2, Solyc02g071740.2, Solyc02g072210.1, Solyc02g072480.2, Solyc02g078360.2, Solyc02g079700.1, Solyc02g081060.2, Solyc02g081320.2, Solyc02g081510.1, Solyc02g082970.1, Solyc02g084380.2, Solyc02g084480.1, Solyc02g089000.2, Solyc02g090370.2, Solyc02g094660.1, Solyc02g094720.1, Solyc03g005190.2, Solyc03g006750.1, Solyc03g025580.1, Solyc03g043630.1, Solyc03g044320.2, Solyc03g058850.1, Solyc03g059420.2,
Solyc03g062920.1, Solyc03g063590.1, Solyc03g070370.1, Solyc03g077920.1, Solyc03g081290.1, Solyc03g082690.2, Solyc03g083780.1, Solyc03g093040.2, Solyc03g093870.1, Solyc03g111000.2, Solyc03g111190.1, Solyc03g112010.2, Solyc03g114560.2, Solyc03g116420.1, Solyc03g116990.1, Solyc03g120070.2, Solyc03g121340.1, Solyc03g123700.2, Solyc04g008930.1, Solyc04g009640.2, Solyc04g011610.1, Solyc04g012100.1, Solyc04g012110.1, Solyc04g015910.1, Solyc04g016220.2,
Solyc04g017760.1, Solyc04g024500.2, Solyc04g025210.2, Solyc04g026370.1, Solyc04g028450.1, Solyc04g049060.1, Solyc04g050910.1, Solyc04g071980.2, Solyc04g072200.1, Solyc04g072220.2, Solyc04g072330.1, Solyc04g072590.1, Solyc04g076510.2, Solyc04g076930.1, Solyc04g078280.2, Solyc04g081580.2, Solyc05g005780.2, Solyc05g005910.2, Solyc05g006370.1, Solyc05g008650.1, Solyc05g010340.2, Solyc05g010750.2, Solyc05g010770.2, Solyc05g014070.1, Solyc05g014260.2,
Solyc05g015610.2, Solyc05g016560.1, Solyc05g018060.1, Solyc05g020020.2, Solyc05g023710.2, Solyc05g025830.1, Solyc05g052290.1, Solyc05g054800.1, Solyc05g055730.2, Solyc06g005970.2, Solyc06g007110.2, Solyc06g008410.1, Solyc06g009010.1, Solyc06g017940.1, Solyc06g030620.1, Solyc06g034400.1, Solyc06g036190.1, Solyc06g036440.1, Solyc06g042950.2, Solyc06g048670.2, Solyc06g050850.1, Solyc06g051490.1, Solyc06g063160.1, Solyc06g065470.2, Solyc06g071140.2,
Solyc06g072180.1, Solyc06g072300.2, Solyc06g072740.1, Solyc06g076480.2, Solyc06g076890.1, Solyc06g082470.2, Solyc06g083260.2, Solyc06g084290.2, Solyc06g084310.2, Solyc07g007220.2, Solyc07g008990.1, Solyc07g009270.1, Solyc07g015800.1, Solyc07g019630.1, Solyc07g026710.1, Solyc07g026890.1, Solyc07g032470.1, Solyc07g039660.1, Solyc07g042490.1, Solyc07g043550.2, Solyc07g044850.2, Solyc07g045220.2, Solyc07g045540.2, Solyc07g056300.1, Solyc07g061770.2,
Solyc07g062540.2, Solyc07g065230.1, Solyc07g065690.2, Solyc07g066230.2, Solyc08g005030.1, Solyc08g008010.2, Solyc08g008080.1, Solyc08g013960.1, Solyc08g044370.1, Solyc08g062510.2, Solyc08g062530.1, Solyc08g062720.1, Solyc08g062830.1, Solyc08g065690.1, Solyc08g066610.2, Solyc08g066990.2, Solyc08g067750.1, Solyc08g074810.1, Solyc08g074820.1, Solyc08g075630.2, Solyc08g077300.2, Solyc08g077520.2, Solyc08g077660.1, Solyc08g078620.1, Solyc08g079450.2,
Solyc08g079540.2, Solyc08g080680.2, Solyc08g080710.1, Solyc08g081650.1, Solyc08g081740.2, Solyc08g082040.2, Solyc08g082070.2, Solyc08g082990.2, Solyc09g008450.2, Solyc09g011170.2, Solyc09g011210.2, Solyc09g012050.1, Solyc09g017980.1, Solyc09g017990.1, Solyc09g018160.2, Solyc09g055890.2, Solyc09g060160.1, Solyc09g065380.1, Solyc09g066120.2, Solyc09g082310.1, Solyc09g090040.2, Solyc09g090050.2, Solyc09g090470.2, Solyc09g090720.2, Solyc09g091230.2,
Solyc09g091460.2, Solyc09g092400.1, Solyc09g098140.2, Solyc10g008620.2, Solyc10g009210.2, Solyc10g017690.1, Solyc10g036590.1, Solyc10g037960.1, Solyc10g038100.1, Solyc10g045130.1, Solyc10g045250.1, Solyc10g045700.1, Solyc10g047760.1, Solyc10g054230.1, Solyc10g078510.1, Solyc10g079260.1, Solyc10g084810.1, Solyc10g086130.1, Solyc11g012180.1, Solyc11g013170.1, Solyc11g013580.1, Solyc11g013630.1, Solyc11g013670.1, Solyc11g013720.1, Solyc11g017190.1,
Solyc11g020870.1, Solyc11g021200.1, Solyc11g030710.1, Solyc11g039940.1, Solyc11g040150.1, Solyc11g066830.1, Solyc11g067130.1, Solyc11g069560.1, Solyc11g069810.1, Solyc12g006710.1, Solyc12g009540.1, Solyc12g009710.1, Solyc12g009890.1, Solyc12g011470.1, Solyc12g013480.1, Solyc12g015640.1, Solyc12g017810.1, Solyc12g017950.1, Solyc12g019160.1, Solyc12g027680.1, Solyc12g035500.1, Solyc12g038900.1, Solyc12g040360.1, Solyc12g042440.1, Solyc12g042640.1,
Solyc12g044680.1, Solyc12g049580.1, Solyc12g062210.1, Solyc12g062670.1, Solyc12g094420.1, Solyc12g100200.1, TPS7

Transcription factor gene: Solyc07g053630.2
Product: golden1-like protein
